Glycolysis in Adlercreutzia mucosicola

Class: Carbohydrate degradation. Proteins placed by automatic annotation (unreviewed entries).

Sub-pathway: D-glyceraldehyde 3-phosphate from glycerone phosphate
Step 1 of 1: triose-phosphate isomerase (EC 5.3.1.1). Genes: tpiA (GKZ27_00760, A0A6N8JLS7)
  D-glyceraldehyde 3-phosphate = dihydroxyacetone phosphate [RHEA:18585]

Sub-pathway: pyruvate from D-glyceraldehyde 3-phosphate
Step 2 of 5: phosphoglycerate kinase (EC 2.7.2.3). Genes: pgk (GKZ27_00765, A0A6N8JJH3)
  (2R)-3-phosphoglycerate + ATP = (2R)-3-phospho-glyceroyl phosphate + ADP [RHEA:14801]
Step 3 of 5: phosphoglycerate mutase (2,3-diphosphoglycerate-dependent) (EC 5.4.2.11); phosphoglycerate mutase (2,3-diphosphoglycerate-independent) (EC 5.4.2.12). Genes: gpmI (GKZ27_00755, A0A6N8JM98)
  (2R)-2-phosphoglycerate = (2R)-3-phosphoglycerate [RHEA:15901]
Step 4 of 5: phosphopyruvate hydratase (EC 4.2.1.11). Genes: eno (GKZ27_03185, A0A6N8JNS2)
  (2R)-2-phosphoglycerate = phosphoenolpyruvate + H2O [RHEA:10164]
